microRNA family: miR-1197 (seed AGGACAC)
Species: Bos taurus
Database: TargetScanHuman 8.0
Description: Members: bta-miR-1197 UAGGACACAUGGUCUACUUCU
Method: default predictions from seed matches in 3' UTRs; a lower score predicts stronger repression; sites lie in this species' sequence aligned to the human 3' UTR, and genes are matched by the human symbol

Cumulative weighted context++ score -0.4 or lower (12):
- OPCML (opioid binding protein/cell adhesion molecule like)
- MAFG (MAF bZIP transcription factor G)
- FAM216A (family with sequence similarity 216 member A)
- PGAP2 (post-GPI attachment to proteins 2)
- ARID2 (AT-rich interaction domain 2)
- CIMAP1D (CIMAP1 family member D)
- BCL2L11 (BCL2 like 11)
- UTP4 (UTP4 small subunit processome component)
- HRK (harakiri, BCL2 interacting protein)
- HAO1 (hydroxyacid oxidase 1)
- MARS2 (methionyl-tRNA synthetase 2, mitochondrial)
- CTA-299D3.8

Score from -0.4 to -0.2 (69):
- MAT2A (methionine adenosyltransferase 2A)
- EPB41L4A (erythrocyte membrane protein band 4.1 like 4A)
- LHFPL4 (LHFPL tetraspan subfamily member 4)
- EHF (ETS homologous factor)
- MOCS2 (molybdenum cofactor synthesis 2)
- IRX6 (iroquois homeobox 6)
- RETREG2 (reticulophagy regulator family member 2)
- RBPJ (recombination signal binding protein for immunoglobulin kappa J region)
- TNRC6A (trinucleotide repeat containing adaptor 6A)
- KDELR1 (KDEL endoplasmic reticulum protein retention receptor 1)
- USP49 (ubiquitin specific peptidase 49)
- FTSJ1 (FtsJ RNA 2'-O-methyltransferase 1)
- HOXC11 (homeobox C11)
- SRR (serine racemase)
- ADH6 (alcohol dehydrogenase 6 (class V))
- METAP1 (methionyl aminopeptidase 1)
- PDE7A (phosphodiesterase 7A)
- BZW1 (basic leucine zipper and W2 domains 1)
- USP34 (ubiquitin specific peptidase 34)
- CAVIN1 (caveolae associated protein 1)
- PDE6C (phosphodiesterase 6C)
- NDEL1 (nudE neurodevelopment protein 1 like 1)
- PPARGC1B (PPARG coactivator 1 beta)
- LCMT2 (leucine carboxyl methyltransferase 2)
- UPF3B (UPF3B regulator of nonsense mediated mRNA decay)
- RP11-366L20.2
- ZNRF1 (zinc and ring finger 1)
- ADD3 (adducin 3)
- KLK15 (kallikrein related peptidase 15)
- CREM (cAMP responsive element modulator)
- SPOCK1 (SPARC (osteonectin), cwcv and kazal like domains proteoglycan 1)
- CELF1 (CUGBP Elav-like family member 1)
- PPP1R26 (protein phosphatase 1 regulatory subunit 26)
- GRM7 (glutamate metabotropic receptor 7)
- DRGX (dorsal root ganglia homeobox)
- CREBZF (CREB/ATF bZIP transcription factor)
- PDCL (phosducin like)
- HTR4 (5-hydroxytryptamine receptor 4)
- CHCHD4 (coiled-coil-helix-coiled-coil-helix domain containing 4)
- CA10 (carbonic anhydrase 10)
- MARCHF6 (membrane associated ring-CH-type finger 6)
- SESTD1 (SEC14 and spectrin domain containing 1)
- UBAP1 (ubiquitin associated protein 1)
- ABHD2 (abhydrolase domain containing 2, acylglycerol lipase)
- PTPN5 (protein tyrosine phosphatase non-receptor type 5)
- BEND3 (BEN domain containing 3)
- BTBD7 (BTB domain containing 7)
- SEPT11
- BMPER (BMP binding endothelial regulator)
- CCDC88A (coiled-coil domain containing 88A)
- TSKU (tsukushi, small leucine rich proteoglycan)
- LOC107131749 (butyrophilin subfamily 2 member A2)
- TMEM47 (transmembrane protein 47)
- PAXBP1 (PAX3 and PAX7 binding protein 1)
- TET3 (tet methylcytosine dioxygenase 3)
- SND1 (staphylococcal nuclease and tudor domain containing 1)
- AK2 (adenylate kinase 2)
- CCDC9 (coiled-coil domain containing 9)
- C6orf47
- SELENOK (selenoprotein K)
- MAP3K1 (mitogen-activated protein kinase kinase kinase 1)
- TSPAN3 (tetraspanin 3)
- COPS2 (COP9 signalosome subunit 2)
- TENM1 (teneurin transmembrane protein 1)
- ELL (elongation factor for RNA polymerase II)
- STX4 (syntaxin 4)
- ENAH (ENAH actin regulator)
- KLK12 (kallikrein related peptidase 12)
- HNRNPAB (heterogeneous nuclear ribonucleoprotein A/B)

Score weaker than -0.2, or not scored (143):
QTMAN, SLC29A1, MEX3A, KDM7A, TNIK, PIK3C2B, PCGF5, LYVE1, GHR, TBL3, GARRE1, TMEM260, VKORC1L1, PRPF38B, GZF1, CHD2, DDX3X, LMX1B, NFIX, IGFBP4, TADA2A, SLC25A36, ATP2B2, ARHGEF39, DBNL,
TRAF3IP2, UBE4A, EPB41L1, ANK3, AFTPH, RAB22A, GDI2, SRL, REPS2, PLGRKT, DNAJC18, DMBX1, CENPO, MGAT1, NLK, RNF125, CAPRIN1, MMAB, KLF13, CKAP5, SH3PXD2A, DAAM2, GLG1, CBL, PGM3,
GRIK3, SEMA4G, HNRNPR, CTDSPL2, FCHSD2, FOSL2, KCMF1, LZIC, KPNA2, SLC8A1, TIMP3, PPARGC1A, PPM1M, PTCHD1, SSH1, HS3ST3B1, ZNF827, SHROOM4, GHDC, TUBB1, MBD1, BRWD3, ABI2, OTUD7A, SLC71A1,
SLC5A3, SCN2A, FRS2, USF3, CACNA1A, MAP3K9, CHD5, PAX6, EXTL1, ZNF592, RABEP1, C6orf141, TRIM5, ANKRD17, NFIB, DCX, NPFFR1, CRMP1, PLPP3, CLEC14A, OAZ2, SAR1A, TRIM67, ARSG, CIITA,
EYA3, ARFGAP2, AC007040.11, PDE9A, CREB1, MAPK10, MDN1, HDAC5, DTX1, UBXN7, MMP16, LRP4, ZRANB1, CMTM4, SESN3, ZNF501, LMOD2, MEF2D, KIF18B, HS2ST1, DYRK2, IPO7, C1RL, AGO1, EMC7,
PLCXD3, CYB5D1, SYNRG, NPEPPS, EIF4E3, TLR4, MED28, LONRF2, ARPP19, INHBC, ABLIM3, UBFD1, MAVS, ZBTB10, PHF24, EIF5, LEPROTL1, CAMKK2
